Pyridoxal 5'-phosphate salvage in Nocardia amikacinitolerans

Class: Cofactor metabolism. Proteins placed by automatic annotation (unreviewed entries).

Sub-pathway: pyridoxal 5'-phosphate from pyridoxine 5'-phosphate
Step 1 of 1: pyridoxal 5'-phosphate synthase (EC 1.4.3.5). Genes: pdxH (SAMN04244553_4743, A0A285LSC6)
  pyridoxine 5'-phosphate + O2 = pyridoxal 5'-phosphate + H2O2 [RHEA:15149]
  pyridoxamine 5'-phosphate + O2 + H2O = pyridoxal 5'-phosphate + H2O2 + NH4(+) [RHEA:15817]
